One carbon pool by folate in Marinobacter sp. BSs20148
Subsystem of Path2Models BMID000000142229, a genome-scale metabolic model of Marinobacter sp. BSs20148. It holds 25 reactions and 15 genes.
The model assigns no subsystems; reactions are grouped by the KEGG pathway of their KEGG reaction, so a group may be only a fragment of its pathway. Arrows are two-way because the pipeline did not curate directions.

reaction | equation | compartment | EC | gene rule | PMID
MNXR5095_i: 5,10-Methylenetetrahydrofolate:dUMP C-methyltransferase | (6R)-5,10-methylenetetrahydrofolate + dUMP <=> dTMP + dihydrofolate(2-) | intracellular | 2.1.1.45 | MRBBS_0792 | -
MNXR14705_i: 5,6,7,8-tetrahydrofolate:NAD+ oxidoreductase | H(+) + NADH(2-) + dihydrofolate(2-) <=> (6S)-5,6,7,8-tetrahydrofolate + NAD(+) | intracellular | 1.5.1.3 | MRBBS_0793 | -
MNXR14999_i: dihydrofolate:NAD+ oxidoreductase | H(+) + NADH(2-) + folate <=> dihydrofolate(2-) + NAD(+) | intracellular | 1.5.1.3 | MRBBS_0793 | -
MNXR1561_i: 5,6,7,8-tetrahydrofolate:NADP+ oxidoreductase | H(+) + dihydrofolate(2-) + NADPH <=> NADP(+) + (6S)-5,6,7,8-tetrahydrofolate | intracellular | 1.5.1.3 | MRBBS_0793 | -
MNXR2269_i: dihydrofolate:NADP+ oxidoreductase | H(+) + NADPH + folate <=> dihydrofolate(2-) + NADP(+) | intracellular | 1.5.1.3 | MRBBS_0793 | -
MNXR3645_i: 5-methyltetrahydrofolate:NADP+ oxidoreductase | H(+) + (6R)-5,10-methylenetetrahydrofolate + NADPH <=> 5-methyltetrahydrofolate(2-) + NADP(+) | intracellular | 1.5.1.20, 1.7.99.5 | MRBBS_3100 | -
MNXR3495_i: 5-Methyltetrahydrofolate:L-homocysteine S-methyltransferase | L-methionine zwitterion + (6S)-5,6,7,8-tetrahydrofolate <=> homocysteine zwitterion + 5-methyltetrahydrofolate(2-) | intracellular | 2.1.1.13, 2.1.1.14 | MRBBS_2098 or MRBBS_0674 | -
MNXR3644_i: 5-methyltetrahydrofolate:NAD+ oxidoreductase | H(+) + NADH(2-) + (6R)-5,10-methylenetetrahydrofolate <=> 5-methyltetrahydrofolate(2-) + NAD(+) | intracellular | 1.5.1.20 | MRBBS_3100 | -
MNXR8683_i: 5-methyltetrahydrofolate:ferredoxin oxidoreductase | 2 H(+) + 2 reduced ferredoxin + (6R)-5,10-methylenetetrahydrofolate <=> 2 oxidized ferredoxin + 5-methyltetrahydrofolate(2-) | intracellular | 1.5.7.1 | MRBBS_3100 | -
MNXR14706_i: 5,6,7,8-tetrahydrofolate:NAD+ oxidoreductase | 2 H(+) + 2 NADH(2-) + folate <=> (6S)-5,6,7,8-tetrahydrofolate + 2 NAD(+) | intracellular | 1.5.1.3 | MRBBS_0793 | -
MNXR3643_i: 5,10-methylenetetrahydrofolate:NAD+ oxidoreductase | (6R)-5,10-methylenetetrahydrofolate + NAD(+) <=> NADH(2-) + (6R)-5,10-methenyltetrahydrofolate | intracellular | 1.5.1.15, 1.5.1.5 | MRBBS_2435 | -
MNXR15637_i: R04326 | H2O + N(1)-(5-phospho-D-ribosyl)glycinamide(1-) + (6R)-5,10-methenyltetrahydrofolate <=> 2 H(+) + N(2)-formyl-N(1)-(5-phospho-D-ribosyl)glycinamide(2-) + (6S)-5,6,7,8-tetrahydrofolate | intracellular | 2.1.2.2 | MRBBS_1405 or MRBBS_1456 | -
MNXR2551_i: 10-Formyltetrahydrofolate:5'-phosphoribosylglycinamide formyltransferase | H(+) + N(2)-formyl-N(1)-(5-phospho-D-ribosyl)glycinamide(2-) + (6S)-5,6,7,8-tetrahydrofolate <=> 10-formyltetrahydrofolate(2-) + N(1)-(5-phospho-D-ribosyl)glycinamide(1-) | intracellular | 2.1.2.2 | MRBBS_1405 or MRBBS_1456 or MRBBS_3493 | -
MNXR588_i: 10-Formyltetrahydrofolate:5'-phosphoribosyl-5-amino-4-imidazolecarboxamide formyltransferase | 10-formyltetrahydrofolate(2-) + 5-amino-1-(5-phospho-D-ribosyl)imidazole-4-carboxamide(2-) <=> 5-formamido-1-(5-phospho-D-ribosyl)imidazole-4-carboxamide(2-) + (6S)-5,6,7,8-tetrahydrofolate | intracellular | 2.1.2.3 | MRBBS_3493 or MRBBS_1405 or MRBBS_1456 | -
MNXR2619_i: 5,10-Methylenetetrahydrofolate:glycine hydroxymethyltransferase | (6R)-5,10-methylenetetrahydrofolate + H2O + glycine <=> L-serine + (6S)-5,6,7,8-tetrahydrofolate | intracellular | 2.1.2.1 | MRBBS_0706 | -
MNXR2317_i: 10-Formyltetrahydrofolate amidohydrolase | H2O + 10-formyltetrahydrofolate(2-) <=> H(+) + formate + (6S)-5,6,7,8-tetrahydrofolate | intracellular | 3.5.1.10 | MRBBS_0443 or MRBBS_1518 | -
MNXR2319_i: Formate:tetrahydrofolate ligase (ADP-forming) | ATP + formate + (6S)-5,6,7,8-tetrahydrofolate <=> 10-formyltetrahydrofolate(2-) + ADP + phosphate | intracellular | 3.5.4.9, 6.3.4.3 | MRBBS_1405 or MRBBS_1456 or MRBBS_3493 | -
MNXR3641_i: 5,10-Methenyltetrahydrofolate 5-hydrolase (decyclizing) | H2O + (6R)-5,10-methenyltetrahydrofolate <=> H(+) + 10-formyltetrahydrofolate(2-) | intracellular | 3.5.4.9, 6.3.4.3 | MRBBS_2435 | -
MNXR55425_i: 10-Formyltetrahydrofolate:L-methionyl-tRNA N-formyltransferase | (6S)-5,6,7,8-tetrahydrofolate + N-formylmethionyl-tRNA(fMet) <=> 10-formyltetrahydrofolate(2-) + Met-tRNA(Met) | intracellular | 2.1.2.9 | MRBBS_0036 | -
MNXR14707_i: 5,6,7,8-tetrahydrofolate:NADP+ oxidoreductase | 2 H(+) + 2 NADPH + folate <=> 2 NADP(+) + (6S)-5,6,7,8-tetrahydrofolate | intracellular | 1.5.1.3 | MRBBS_0793 | -
MNXR3642_i: 5,10-methylenetetrahydrofolate:NADP+ oxidoreductase | (6R)-5,10-methylenetetrahydrofolate + NADP(+) <=> (6R)-5,10-methenyltetrahydrofolate + NADPH | intracellular | 1.5.1.5 | MRBBS_2435 | -
MNXR55443_i: 5-Formyltetrahydrofolate cyclo-ligase (ADP-forming) | H(+) + ATP + 5-Formyltetrahydrofolate <=> H(+) + (6R)-5,10-methenyltetrahydrofolate + ADP + phosphate | intracellular | 6.3.3.2 | MRBBS_3478 | -
MNXR32839_i: 5-Formiminotetrahydrofolate:L-glutamate N-formiminotransferase | L-glutamate + 5-formimidoyltetrahydrofolate(2-) <=> N-formimidoyl-L-glutamate(1-) + (6S)-5,6,7,8-tetrahydrofolate | intracellular | 2.1.2.5, 4.3.1.4 | MRBBS_2089 | -
MNXR14750_i: 5,10-Methylenetetrahydrofolate:D-alanine 2-hydroxymethyltransferase | D-alanine zwitterion + (6R)-5,10-methylenetetrahydrofolate + H2O <=> 2-methylserine zwitterion + (6S)-5,6,7,8-tetrahydrofolate | intracellular | 2.1.2.7 | MRBBS_0706 | -
MNXR55550_i: S-aminomethyldihydrolipoylprotein:(6S)-tetrahydrofolate aminomethyltransferase (ammonia-forming) | NH4(+) + dihydrolipoylprotein + (6R)-5,10-methylenetetrahydrofolate <=> (6S)-5,6,7,8-tetrahydrofolate + S(8)-aminomethyldihydrolipoylprotein | intracellular | 2.1.2.10 | MRBBS_0706 | -

Genes: MRBBS_1405, MRBBS_1456, MRBBS_3493, MRBBS_0792, MRBBS_0706, MRBBS_2098, MRBBS_0674, MRBBS_0443, MRBBS_1518, MRBBS_0793, MRBBS_3100, MRBBS_2435, MRBBS_3478, MRBBS_0036, MRBBS_2089